Clusters of the STRING functional association network
Organism: Arachis hypogaea

Proton-transporting V-type ATPase complex: Ahy_B09g094632, Ahy_B09g099705, Ahy_B08g092899, Ahy_B08g094131, Ahy_A06g026428, Ahy_B06g082967, Ahy_B06g084560, Ahy_B05g079468, Ahy_B04g069043, Ahy_A04g017692, Ahy_A04g017771, Ahy_A03g016361, Ahy_A03g015564, Ahy_B01g053509, Ahy_A09g041904, Ahy_A08g039271, Ahy_A07g031235, Ahy_A07g034576, Ahy_A06g029519, Ahy_A03g010323, Ahy_A03g012779, Ahy_A03g016325, Ahy_A02g005487, Ahy_A02g009944, Ahy_A01g004849
Mixed, incl. MAP kinase activity, and RAF-independent MAPK1/3 activation: A0A444WN22, A0A444WVQ7, Ahy_B10g101133, Ahy_B10g106254, Ahy_B10g106513, Ahy_B09g099226, Ahy_B07g088204, Ahy_B06g079982, Ahy_B05g074498, Ahy_B05g074963, Ahy_B05g075288, Ahy_A04g018111, Ahy_B03g065314, Ahy_B03g065495, Ahy_B03g068469, Ahy_B02g057374, Ahy_B02g058202, Ahy_B01g055702, Ahy_B01g055827, Ahy_A10g047014, Ahy_A09g041571, Ahy_A09g044339, Ahy_A08g037543, Ahy_A07g031696, Ahy_A06g026496, Ahy_A05g022735, Ahy_A05g023480, Ahy_A05g024652, Ahy_A04g017168, Ahy_A03g011434, Ahy_A03g012678, Ahy_A03g013743, Ahy_A02g008720, Ahy_A02g009565, Ahy_A02g009876, Ahy_A01g001675, Ahy_A01g003951, Ahy_A01g004144
Proton-transporting V-type ATPase complex: Ahy_B09g094632, Ahy_B09g099705, Ahy_B06g084560, Ahy_B04g069043, Ahy_A04g017692, Ahy_A04g017771, Ahy_A03g016361, Ahy_A07g031235, Ahy_A03g010323, Ahy_A01g004849
Mixed, incl. ATPase, V1 complex, subunit F, and Vacuolar (H+)-ATPase G subunit: Ahy_B04g069043, Ahy_A04g017692, Ahy_A04g017771, Ahy_A07g031235, Ahy_A03g010323
Mixed, incl. Signal transduction by L1, and MAP kinase activity: A0A444WN22, A0A444WVQ7, Ahy_B10g101133, Ahy_B10g106254, Ahy_B10g106513, Ahy_B09g099226, Ahy_B07g088204, Ahy_B06g079982, Ahy_B05g074498, Ahy_B05g074963, Ahy_A04g018111, Ahy_B03g065314, Ahy_B03g065495, Ahy_B03g068469, Ahy_B02g057374, Ahy_B02g058202, Ahy_B01g055702, Ahy_A10g047014, Ahy_A09g044339, Ahy_A08g037543, Ahy_A06g026496, Ahy_A05g022735, Ahy_A05g023480, Ahy_A05g024652, Ahy_A03g011434, Ahy_A03g012678, Ahy_A03g013743, Ahy_A02g008720, Ahy_A02g009565, Ahy_A02g009876, Ahy_A01g001675, Ahy_A01g003951, Ahy_A01g004144
Mixed, incl. Proton-transporting V-type ATPase, V1 domain, and Vacuolar (H+)-ATPase G subunit: Ahy_B08g092899, Ahy_A06g026428, Ahy_B06g082967, Ahy_B05g079468, Ahy_A03g015564, Ahy_B01g053509, Ahy_A09g041904, Ahy_A07g034576, Ahy_A06g029519, Ahy_A03g012779, Ahy_A02g005487
Proton-transporting V-type ATPase, V1 domain, and Vacuolar (H+)-ATPase G subunit: Ahy_B08g092899, Ahy_A06g026428, Ahy_A03g015564, Ahy_B01g053509, Ahy_A09g041904, Ahy_A02g005487
Mixed, incl. Signal transduction by L1, and E3 ubiquitin-protein ligase KEG: A0A444WVQ7, Ahy_B10g101133, Ahy_B10g106254, Ahy_B10g106513, Ahy_B06g079982, Ahy_B05g074498, Ahy_B05g074963, Ahy_A04g018111, Ahy_B03g065314, Ahy_B03g068469, Ahy_B02g058202, Ahy_B01g055702, Ahy_A10g047014, Ahy_A09g044339, Ahy_A08g037543, Ahy_A06g026496, Ahy_A05g022735, Ahy_A05g023480, Ahy_A03g011434, Ahy_A03g012678, Ahy_A03g013743, Ahy_A02g008720, Ahy_A02g009565, Ahy_A01g003951
Vacuolar proton-transporting V-type ATPase, V1 domain, and Vacuolar (H+)-ATPase G subunit: A0A444WSL6, Ahy_B09g095480, Ahy_B06g082336, Ahy_A09g046701, Ahy_A04g017892
Mixed, incl. E3 ubiquitin-protein ligase KEG, and Protein time for coffee: Ahy_B10g101133, Ahy_B10g106254, Ahy_B10g106513, Ahy_B06g079982, Ahy_B05g074498, Ahy_B05g074963, Ahy_B02g058202, Ahy_B01g055702, Ahy_A10g047014, Ahy_A09g044339, Ahy_A08g037543, Ahy_A06g026496, Ahy_A05g023480, Ahy_A03g012678, Ahy_A03g013743, Ahy_A02g008720, Ahy_A02g009565, Ahy_A01g003951
V-ATPase proteolipid subunit, and ATP synthase subunit D: Ahy_A07g035609, Ahy_B04g073551, Ahy_A04g021553, Ahy_A04g021649, Ahy_A01g003010
Mixed, incl. E3 ubiquitin-protein ligase KEG, and Protein time for coffee: Ahy_B10g101133, Ahy_B10g106254, Ahy_B10g106513, Ahy_B06g079982, Ahy_B02g058202, Ahy_B01g055702, Ahy_A09g044339, Ahy_A06g026496, Ahy_A05g023480, Ahy_A03g012678, Ahy_A03g013743, Ahy_A02g009565, Ahy_A01g003951
E3 ubiquitin-protein ligase KEG, and Protein time for coffee: Ahy_B06g079982, Ahy_B02g058202, Ahy_B01g055702, Ahy_A09g044339, Ahy_A02g009565, Ahy_A01g003951
Pyrophosphate hydrolysis, and P-type ATPase, subfamily IIIA: Ahy_B02g057724, Ahy_B02g058951, Ahy_B01g055232, Ahy_A10g050902, Ahy_A03g014577, Ahy_A02g009634
Mixed, incl. PIR2-like, helical domain, and Chromosome passenger complex: Ahy_B10g106471, Ahy_B09g096705, Ahy_B09g099792, Ahy_B06g080101, Ahy_B06g085796, Ahy_B05g075488, Ahy_B04g069323, Ahy_B03g065943, Ahy_B02g057798, Ahy_B02g060098, Ahy_B01g053337, Ahy_B01g055797, Ahy_A10g046804, Ahy_A09g041975, Ahy_A07g032139, Ahy_A07g033287, Ahy_A07g035855, Ahy_A05g022473, Ahy_A05g024263, Ahy_A04g021339, Ahy_A02g005304, Ahy_A02g006213, Ahy_A01g000893, Ahy_A01g003164, Ahy_A01g003414
Mixed, incl. Chromosome passenger complex, and PIR2-like, helical domain: Ahy_B10g106471, Ahy_B09g096705, Ahy_B09g099792, Ahy_B05g075488, Ahy_B04g069323, Ahy_B03g065943, Ahy_B02g057798, Ahy_B01g053337, Ahy_B01g055797, Ahy_A10g046804, Ahy_A09g041975, Ahy_A07g032139, Ahy_A07g033287, Ahy_A07g035855, Ahy_A05g024263, Ahy_A02g005304, Ahy_A02g006213, Ahy_A01g000893, Ahy_A01g003414
Mixed, incl. Chromosome passenger complex, and PIR2-like, helical domain: Ahy_B10g106471, Ahy_B09g096705, Ahy_B09g099792, Ahy_B04g069323, Ahy_B03g065943, Ahy_A10g046804, Ahy_A09g041975, Ahy_A07g032139, Ahy_A07g033287, Ahy_A07g035855, Ahy_A02g005304, Ahy_A02g006213, Ahy_A01g003414
Chromosome passenger complex, and Proton motive force-driven mitochondrial ATP synthesis: Ahy_B10g106471, Ahy_B09g099792, Ahy_B03g065943, Ahy_A09g041975, Ahy_A07g032139, Ahy_A07g035855, Ahy_A02g005304, Ahy_A02g006213
P-type proton-exporting transporter activity: A0A444WPD7, Ahy_B06g084282, Ahy_B04g070002, Ahy_A09g045376, Ahy_A09g045377
Mixed, incl. Porin, eukaryotic type, and ADP/ATP carrier protein, eukaryotic type: A0A444WU52, A0A444WV07, Ahy_B10g105436, Ahy_B10g105515, Ahy_B08g089780, Ahy_B08g093454, Ahy_B08g094250, Ahy_B06g080533, Ahy_B06g084556, Ahy_A06g030868, Ahy_B05g076282, Ahy_B05g077848, Ahy_B05g079689, Ahy_B04g069789, Ahy_B04g073346, Ahy_B03g063923, Ahy_B02g058170, Ahy_B01g051853, Ahy_B01g055583, Ahy_B01g056984, Ahy_A10g047664, Ahy_A10g047731, Ahy_A09g043931, Ahy_A09g044635, Ahy_A08g038743, Ahy_A08g039822, Ahy_A08g039831, Ahy_A08g040348, Ahy_A08g040403, Ahy_A08g040661, Ahy_A07g033224, Ahy_A06g026511, Ahy_A06g027031, Ahy_A05g022304, Ahy_A05g025777, Ahy_A04g017728, Ahy_A03g010952, Ahy_A03g011818, Ahy_A03g012418, Ahy_A03g016269, Ahy_A02g006083, Ahy_A02g008702, Ahy_A01g001034, Ahy_A01g001510
Porin, eukaryotic type, and ADP/ATP carrier protein, eukaryotic type: A0A444WU52, A0A444WV07, Ahy_B10g105436, Ahy_B10g105515, Ahy_B08g089780, Ahy_B08g093454, Ahy_B08g094250, Ahy_B06g080533, Ahy_B06g084556, Ahy_A06g030868, Ahy_B05g076282, Ahy_B05g077848, Ahy_B04g069789, Ahy_B01g051853, Ahy_B01g056984, Ahy_A10g047664, Ahy_A10g047731, Ahy_A09g043931, Ahy_A08g038743, Ahy_A08g039822, Ahy_A08g039831, Ahy_A08g040348, Ahy_A08g040403, Ahy_A08g040661, Ahy_A07g033224, Ahy_A06g027031, Ahy_A05g022304, Ahy_A03g010952, Ahy_A03g012418, Ahy_A01g001034, Ahy_A01g001510
Porin, eukaryotic type, and ADP/ATP carrier protein, eukaryotic type: A0A444WU52, A0A444WV07, Ahy_B10g105436, Ahy_B08g089780, Ahy_B08g093454, Ahy_B08g094250, Ahy_B06g080533, Ahy_B06g084556, Ahy_A06g030868, Ahy_B05g076282, Ahy_B04g069789, Ahy_B01g051853, Ahy_A10g047664, Ahy_A10g047731, Ahy_A09g043931, Ahy_A08g038743, Ahy_A08g039822, Ahy_A08g039831, Ahy_A08g040403, Ahy_A08g040661, Ahy_A06g027031, Ahy_A05g022304, Ahy_A03g010952, Ahy_A01g001034, Ahy_A01g001510
Porin, eukaryotic type, and ADP/ATP carrier protein, eukaryotic type: A0A444WU52, A0A444WV07, Ahy_B10g105436, Ahy_B08g089780, Ahy_B08g094250, Ahy_B06g080533, Ahy_B05g076282, Ahy_B04g069789, Ahy_B01g051853, Ahy_A09g043931, Ahy_A08g038743, Ahy_A08g039831, Ahy_A08g040403, Ahy_A08g040661, Ahy_A06g027031, Ahy_A05g022304, Ahy_A03g010952, Ahy_A01g001034, Ahy_A01g001510
Porin, eukaryotic type, and ADP/ATP carrier protein, eukaryotic type: A0A444WU52, Ahy_B10g105436, Ahy_B08g089780, Ahy_B08g094250, Ahy_B06g080533, Ahy_B05g076282, Ahy_B01g051853, Ahy_A09g043931, Ahy_A08g038743, Ahy_A08g040661, Ahy_A06g027031, Ahy_A05g022304, Ahy_A01g001034
Mixed, incl. Pregnenolone biosynthesis, and Regulation of membrane permeability: Ahy_B10g105436, Ahy_B06g080533, Ahy_A09g043931, Ahy_A08g038743, Ahy_A08g040661, Ahy_A06g027031
Mixed, incl. Mind bomb, SH3 repeat domain, and Induced systemic resistance, ethylene mediated signaling pathway: Ahy_B10g101133, Ahy_B10g106254, Ahy_B10g106513, Ahy_A06g026496, Ahy_A05g023480
MIRO domain, and Negative regulation of plant-type hypersensitive response: Ahy_B05g079689, Ahy_B02g058170, Ahy_A09g044635, Ahy_A06g026511, Ahy_A04g017728, Ahy_A02g008702
GDP-mannose transmembrane transport, and P-type ATPase, subfamily IIIA: Ahy_B10g104462, Ahy_B05g075901, Ahy_B01g055062, Ahy_A05g022512, Ahy_A04g020463
Mixed, incl. Mind bomb, SH3 repeat domain, and Induced systemic resistance, ethylene mediated signaling pathway: Ahy_B05g074498, Ahy_B05g074963, Ahy_A10g047014, Ahy_A08g037543, Ahy_A02g008720
Peptidyl-diphthamide metabolic process, and AAR2 protein: A0A444WW17, Ahy_B10g104401, Ahy_B09g099670, Ahy_B08g089099, Ahy_B07g087666, Ahy_B07g088831, Ahy_B07g088833, Ahy_B07g088830, Ahy_B05g078756, Ahy_B03g067222, Ahy_B03g068174, Ahy_B03g068183, Ahy_B02g060848, Ahy_B01g052461, Ahy_B01g056276, Ahy_A09g045499, Ahy_A08g037642, Ahy_A08g041053, Ahy_A07g031142, Ahy_A07g032119, Ahy_A07g034660, Ahy_A07g035773, Ahy_A07g037388, Ahy_A06g029093, Ahy_A06g029092, Ahy_A06g030435, Ahy_A05g024838, Ahy_A03g015762, Ahy_A03g016601, Ahy_A03g016611, Ahy_A03g016713, Ahy_A02g005734, Ahy_A02g006003, Ahy_A02g007064, Ahy_A02g007061, Ahy_A02g007059, Ahy_A02g007060, Ahy_A02g007041, Ahy_A02g007056, Ahy_A02g007065, Ahy_A02g007057, Ahy_A02g007062, Ahy_A02g007058, Ahy_A02g007063, Ahy_A01g000609, Ahy_A01g004792
Peptidyl-diphthamide metabolic process: Ahy_B10g104401, Ahy_B07g088831, Ahy_B07g088833, Ahy_B07g088830, Ahy_B05g078756, Ahy_B03g067222, Ahy_B03g068174, Ahy_B03g068183, Ahy_B02g060848, Ahy_B01g056276, Ahy_A08g037642, Ahy_A07g031142, Ahy_A07g034660, Ahy_A07g035773, Ahy_A07g037388, Ahy_A06g029093, Ahy_A06g029092, Ahy_A06g030435, Ahy_A05g024838, Ahy_A03g015762, Ahy_A03g016601, Ahy_A03g016611, Ahy_A03g016713, Ahy_A02g005734, Ahy_A02g007064, Ahy_A02g007061, Ahy_A02g007059, Ahy_A02g007060, Ahy_A02g007041, Ahy_A02g007056, Ahy_A02g007065, Ahy_A02g007057, Ahy_A02g007062, Ahy_A02g007058, Ahy_A02g007063, Ahy_A01g000609
Peptidyl-diphthamide metabolic process: Ahy_B05g078756, Ahy_B03g067222, Ahy_B03g068174, Ahy_B03g068183, Ahy_B02g060848, Ahy_B01g056276, Ahy_A08g037642, Ahy_A07g034660, Ahy_A07g035773, Ahy_A07g037388, Ahy_A06g029093, Ahy_A06g029092, Ahy_A06g030435, Ahy_A05g024838, Ahy_A03g015762, Ahy_A03g016601, Ahy_A03g016611, Ahy_A03g016713, Ahy_A02g005734, Ahy_A02g007064, Ahy_A02g007061, Ahy_A02g007059, Ahy_A02g007060, Ahy_A02g007041, Ahy_A02g007056, Ahy_A02g007065, Ahy_A02g007057, Ahy_A02g007062, Ahy_A02g007058, Ahy_A02g007063, Ahy_A01g000609
Peptidyl-diphthamide metabolic process: Ahy_B03g067222, Ahy_B03g068174, Ahy_B03g068183, Ahy_B02g060848, Ahy_B01g056276, Ahy_A08g037642, Ahy_A07g034660, Ahy_A07g035773, Ahy_A06g029093, Ahy_A06g029092, Ahy_A06g030435, Ahy_A05g024838, Ahy_A03g015762, Ahy_A03g016601, Ahy_A03g016611, Ahy_A03g016713, Ahy_A02g007064, Ahy_A02g007061, Ahy_A02g007059, Ahy_A02g007060, Ahy_A02g007056, Ahy_A02g007065, Ahy_A02g007057, Ahy_A02g007062, Ahy_A02g007063, Ahy_A01g000609
Peptidyl-diphthamide metabolic process: Ahy_B03g067222, Ahy_B03g068183, Ahy_B01g056276, Ahy_A08g037642, Ahy_A07g034660, Ahy_A07g035773, Ahy_A06g029093, Ahy_A06g029092, Ahy_A05g024838, Ahy_A03g015762, Ahy_A03g016611, Ahy_A03g016713, Ahy_A02g007061, Ahy_A02g007060, Ahy_A02g007056, Ahy_A02g007065, Ahy_A02g007057, Ahy_A02g007062, Ahy_A02g007063, Ahy_A01g000609
Peptidyl-diphthamide metabolic process: Ahy_B01g056276, Ahy_A08g037642, Ahy_A07g034660, Ahy_A07g035773, Ahy_A06g029093, Ahy_A06g029092, Ahy_A05g024838, Ahy_A03g016611, Ahy_A03g016713, Ahy_A02g007061, Ahy_A02g007065, Ahy_A02g007062, Ahy_A02g007063, Ahy_A01g000609
Mixed, incl. Diphthamide synthase, and Diphthamide synthesis DHP1/DPH2, eukaryotes and archaea: Ahy_A08g037642, Ahy_A07g035773, Ahy_A06g029093, Ahy_A06g029092, Ahy_A05g024838, Ahy_A03g016713, Ahy_A02g007063, Ahy_A01g000609
AAR2 protein, and HIT zinc finger: A0A444WW17, Ahy_B09g099670, Ahy_B07g087666, Ahy_A09g045499, Ahy_A07g032119
Elongator holoenzyme complex, and Heme chaperone HemW-like: Ahy_B09g099604, Ahy_B07g086681, Ahy_B06g085347, Ahy_B04g072061, Ahy_B04g073063, Ahy_B03g068672, Ahy_B03g068671, Ahy_B02g057280, Ahy_A09g041837, Ahy_A07g036771, Ahy_A04g019143, Ahy_A03g014014, Ahy_A03g014015
Elongator holoenzyme complex: Ahy_B09g099604, Ahy_B07g086681, Ahy_B04g073063, Ahy_B03g068671, Ahy_A09g041837, Ahy_A07g036771, Ahy_A04g019143, Ahy_A03g014015
U2 snRNP, and snRNA binding: A0A444WVX6, Ahy_B10g106010, Ahy_B10g106013, Ahy_B10g106112, Ahy_B09g095733, Ahy_B09g099131, Ahy_B09g099940, Ahy_B08g089546, Ahy_B07g086417, Ahy_B07g087173, Ahy_B07g088696, Ahy_B06g084318, Ahy_B05g078182, Ahy_B04g072614, Ahy_B03g062091, Ahy_B03g062442, Ahy_B03g062694, Ahy_B03g067623, Ahy_B02g060913, Ahy_B01g052703, Ahy_B01g052705, Ahy_B01g055080, Ahy_A02g009121, Ahy_B01g056745, Ahy_A10g047164, Ahy_A10g047234, Ahy_A09g041522, Ahy_A09g041801, Ahy_A09g042150, Ahy_A09g045031, Ahy_A09g045639, Ahy_A08g038032, Ahy_A07g031363, Ahy_A07g031494, Ahy_A07g032584, Ahy_A07g034067, Ahy_A06g026517, Ahy_A06g026924, Ahy_A06g027130, Ahy_A06g028198, Ahy_A06g030616, Ahy_A06g030747, Ahy_A05g025538, Ahy_A04g017111, Ahy_A04g017231, Ahy_A04g019610, Ahy_A04g021325, Ahy_A03g010424, Ahy_A03g016148, Ahy_A02g007000, Ahy_A02g006978, Ahy_A01g000148, Ahy_A01g004423
